# Pentose and glucuronate interconversions - Pseudomonas pergaminensis
KEGG pathway ppeg00040
Organism: Pseudomonas pergaminensis (Prokaryotes > Bacteria > other Gammaproteobacteria > Pseudomonas)
The steps and any description are KEGG's general ones. This genome's genes are matched to them by orthology.
Only part of this genome's gene assignments is listed here.
Class: Metabolism > Carbohydrate metabolism

[Reactions]
- D-Xylulose <=> D-Xylulose 5-phosphate. ATP + D-Xylulose <=> ADP + D-Xylulose 5-phosphate (R01639, EC 2.7.1.17). Catalysed by xylulokinase: xylB (KUA23_12855), xylB (KUA23_15095).
- D-Glucose 1-phosphate => UDP-glucose. UTP + D-Glucose 1-phosphate <=> Diphosphate + UDP-glucose (R00289, EC 2.7.7.9). Catalysed by UTP--glucose-1-phosphate uridylyltransferase: galU (KUA23_15605).
- 2,5-Dioxopentanoate => 2-Oxoglutarate. 2,5-Dioxopentanoate + NAD+ + H2O <=> 2-Oxoglutarate + NADH + H+ (R11768, EC 1.2.1.-). Catalysed by alpha-ketoglutaric semialdehyde dehydrogenase: KUA23_04500.
- D-Xylose <=> D-Xylulose (R01432, EC 5.3.1.5). Catalysed by xylose isomerase: xylA (KUA23_18495).
- D-Ribulose 5-phosphate <=> D-Xylulose 5-phosphate (R01529, EC 5.1.3.1). Catalysed by ribulose-phosphate 3-epimerase: rpe (KUA23_27200).
